Protein lipoylation via exogenous pathway in Desulfovibrio piger

Class: Protein modification. Proteins placed by automatic annotation (unreviewed entries).

Sub-pathway: protein N(6)-(lipoyl)lysine from lipoate
Step 1 of 2: lipoate--protein ligase (EC 6.3.1.20). Genes: DESPIGER_2275 (A0A1K1LHB2)
  L-lysyl-[lipoyl-carrier protein] + (R)-lipoate + ATP = N(6)-[(R)-lipoyl]-L-lysyl-[lipoyl-carrier protein] + AMP + diphosphate + H(+) [RHEA:49288]
